Atrazine degradation - Mycolicibacterium doricum
KEGG pathway mdr00791
Organism: Mycolicibacterium doricum (Prokaryotes > Bacteria > Actinomycetota > Mycolicibacterium)
Derived from the reference map by orthology, which does not show that the pathway is active here.
Class: Metabolism > Xenobiotics biodegradation and metabolism

Reactions:
- Urea => CO2. Urea + H2O <=> CO2 + 2 Ammonia (R00131, EC 3.5.1.5). Catalysed by urease subunit alpha: ureC_1 (MDOR_18110), ureC_2 (MDOR_20650); urease subunit beta: ureB (MDOR_20660); urease subunit gamma: ureA (MDOR_20670); urease subunit gamma/beta: MDOR_18100.
- Urea => Urea-1-carboxylate. ATP + Urea + HCO3- <=> ADP + Orthophosphate + Urea-1-carboxylate (R00774, EC 6.3.4.6). Catalysed by urea/guanidine carboxylase: MDOR_12380.
- Urea-1-carboxylate => CO2. Urea-1-carboxylate + H2O <=> 2 CO2 + 2 Ammonia (R00005, EC 3.5.1.54). Catalysed by allophanate hydrolase: atzF (MDOR_12390), MDOR_20430.
- Urea => HCO3-. Urea + 2 H2O <=> HCO3- + 2 Ammonia (R13420, EC 3.5.1.5). Catalysed by urease subunit alpha: ureC_1, ureC_2; urease subunit beta: ureB; urease subunit gamma: ureA; urease subunit gamma/beta: MDOR_18100.
- Biuret => Urea-1-carboxylate. Biuret + H2O <=> Urea-1-carboxylate + Ammonia (R05563, EC 3.5.1.84). Catalysed by biuret amidohydrolase: MDOR_20440.
- ATP + Guanidine + HCO3- <=> ADP + Orthophosphate + Carboxyguanidine (R13626, EC 6.3.4.26). Catalysed by urea/guanidine carboxylase: MDOR_12380.
